Organism: Sulfurimicrobium lacus. Proteins placed by automatic annotation (unreviewed entries).

Member: dTDP-4-dehydrorhamnose 3,5-epimerase (EC 5.1.3.13). Genes: rfbC-2_2 (SKTS_36190, A0A6F8VFY4), rfbC-2_1 (SKTS_36060, A0A6F8VH93)
  dTDP-4-dehydro-6-deoxy-alpha-D-glucose = dTDP-4-dehydro-beta-L-rhamnose [RHEA:16969]
Member: dTDP-4-dehydrorhamnose reductase (EC 1.1.1.133). Genes: SKTS_36180 (A0A6F8VIG9)
  dTDP-beta-L-rhamnose + NADP(+) = dTDP-4-dehydro-beta-L-rhamnose + NADPH + H(+) [RHEA:21796]

Pathway: dTDP-L-rhamnose biosynthesis (carbohydrate biosynthesis) in Sulfurimicrobium lacus.
